RNA processing > ribonuclease activities > RNA-dependent RNase P complex > component POP1
Magnolia biondii, MapMan bin assignment (PLAZA 5.0)

Identifier: 16.6.3.1
Parent bin: RNA processing > ribonuclease activities > RNA-dependent RNase P complex

Genes assigned to this bin (6):
MBI16_g26326_MAGBIO, MBI15_g10869_MAGBIO, MBI19_g28115_MAGBIO, MBI18_g24870_MAGBIO, MBI19_g28116_MAGBIO, MBI19_g03239_MAGBIO
